# LOC105043387 targets

Organism: Elaeis guineensis
Source: PlantRegMap
Method: promoter scan with the factor's binding motif, no further support

Genes with the motif in their promoter (509):
LOC105031928, LOC105032042, LOC105032047, LOC105032095, LOC105032099, LOC105032147, LOC105032179, LOC105032311, LOC105032577, LOC105032613, LOC105032683, LOC105032751, LOC105032794, LOC105032862, LOC105032916, LOC105032941, LOC105033005, LOC105033118, LOC105033119, LOC105033139, LOC105033157, LOC105033281, LOC105033330, LOC105033336, LOC105033356,
LOC105033478, LOC105033628, LOC105033684, LOC105033790, LOC105033796, LOC105033868, LOC105033883, LOC105033905, LOC105033907, LOC105033912, LOC105033949, LOC105033960, LOC105033966, LOC105034120, LOC105034187, LOC105034201, LOC105034364, LOC105034435, LOC105034448, LOC105034511, LOC105034535, LOC105034578, LOC105034697, LOC105034889, LOC105034894,
LOC105034914, LOC105034940, LOC105034949, LOC105035129, LOC105035242, LOC105035312, LOC105035397, LOC105035444, LOC105035713, LOC105035949, LOC105035950, LOC105035976, LOC105035982, LOC105035985, LOC105036032, LOC105036050, LOC105036066, LOC105036073, LOC105036074, LOC105036131, LOC105036246, LOC105036282, LOC105036480, LOC105036752, LOC105036764,
LOC105036767, LOC105036835, LOC105037161, LOC105037182, LOC105037209, LOC105037226, LOC105037245, LOC105037442, LOC105037465, LOC105037487, LOC105037532, LOC105037537, LOC105037563, LOC105037583, LOC105037703, LOC105037715, LOC105037744, LOC105037759, LOC105037813, LOC105037821, LOC105037975, LOC105038033, LOC105038064, LOC105038126, LOC105038220,
LOC105038221, LOC105038320, LOC105038488, LOC105038500, LOC105038524, LOC105038531, LOC105038931, LOC105038953, LOC105039003, LOC105039055, LOC105039061, LOC105039088, LOC105039191, LOC105039328, LOC105039362, LOC105039372, LOC105039424, LOC105039432, LOC105039506, LOC105039535, LOC105039607, LOC105039659, LOC105039677, LOC105039701, LOC105039736,
LOC105039742, LOC105039788, LOC105039854, LOC105039880, LOC105039920, LOC105040018, LOC105040131, LOC105040134, LOC105040186, LOC105040284, LOC105040342, LOC105040353, LOC105040518, LOC105040526, LOC105040527, LOC105040609, LOC105040615, LOC105040662, LOC105040669, LOC105040709, LOC105040743, LOC105040796, LOC105040822, LOC105040868, LOC105040890,
LOC105040927, LOC105040999, LOC105041010, LOC105041016, LOC105041080, LOC105041089, LOC105041125, LOC105041163, LOC105041258, LOC105041396, LOC105041441, LOC105041503, LOC105041521, LOC105041530, LOC105041575, LOC105041636, LOC105041648, LOC105041750, LOC105041774, LOC105041781, LOC105041834, LOC105041902, LOC105042254, LOC105042274, LOC105042451,
LOC105042521, LOC105042542, LOC105042543, LOC105042628, LOC105042730, LOC105042745, LOC105042782, LOC105042865, LOC105042947, LOC105042998, LOC105043058, LOC105043120, LOC105043171, LOC105043178, LOC105043180, LOC105043216, LOC105043230, LOC105043236, LOC105043256, LOC105043458, LOC105043674, LOC105043728, LOC105043741, LOC105043788, LOC105043793,
LOC105043850, LOC105043876, LOC105044007, LOC105044031, LOC105044049, LOC105044101, LOC105044172, LOC105044347, LOC105044417, LOC105044432, LOC105044452, LOC105044461, LOC105044615, LOC105044622, LOC105044661, LOC105044757, LOC105044772, LOC105044820, LOC105044844, LOC105044931, LOC105044941, LOC105045288, LOC105045363, LOC105045446, LOC105045456,
LOC105045469, LOC105045586, LOC105045661, LOC105045894, LOC105045896, LOC105045902, LOC105045913, LOC105045977, LOC105046016, LOC105046023, LOC105046076, LOC105046106, LOC105046140, LOC105046145, LOC105046206, LOC105046225, LOC105046290, LOC105046334, LOC105046342, LOC105046344, LOC105046358, LOC105046596, LOC105046606, LOC105046656, LOC105046676,
LOC105046715, LOC105046750, LOC105046813, LOC105046832, LOC105046850, LOC105047077, LOC105047149, LOC105047170, LOC105047190, LOC105047216, LOC105047255, LOC105047313, LOC105047385, LOC105047561, LOC105047683, LOC105047721, LOC105047829, LOC105047838, LOC105047857, LOC105047861, LOC105047880, LOC105047905, LOC105047928, LOC105047980, LOC105048016,
LOC105048075, LOC105048090, LOC105048117, LOC105048177, LOC105048212, LOC105048236, LOC105048278, LOC105048287, LOC105048380, LOC105048499, LOC105048505, LOC105048566, LOC105048715, LOC105048716, LOC105048749, LOC105048915, LOC105049041, LOC105049067, LOC105049164, LOC105049314, LOC105049316, LOC105049332, LOC105049339, LOC105049365, LOC105049375,
LOC105049433, LOC105049488, LOC105049504, LOC105049519, LOC105049588, LOC105049613, LOC105049689, LOC105049789, LOC105049794, LOC105049832, LOC105049926, LOC105049949, LOC105050186, LOC105050227, LOC105050242, LOC105050258, LOC105050320, LOC105050437, LOC105050458, LOC105050465, LOC105050477, LOC105050540, LOC105050588, LOC105050648, LOC105050786,
LOC105050789, LOC105050838, LOC105050858, LOC105050869, LOC105050885, LOC105050959, LOC105050997, LOC105051006, LOC105051173, LOC105051188, LOC105051266, LOC105051317, LOC105051376, LOC105051515, LOC105051518, LOC105051763, LOC105051841, LOC105051990, LOC105051997, LOC105052004, LOC105052089, LOC105052096, LOC105052121, LOC105052173, LOC105052212,
LOC105052498, LOC105052592, LOC105052761, LOC105052806, LOC105052901, LOC105053011, LOC105053068, LOC105053293, LOC105053301, LOC105053303, LOC105053313, LOC105053477, LOC105053483, LOC105053656, LOC105053750, LOC105053817, LOC105053828, LOC105053882, LOC105053890, LOC105053946, LOC105053999, LOC105054015, LOC105054055, LOC105054167, LOC105054169,
LOC105054240, LOC105054264, LOC105054414, LOC105054462, LOC105054541, LOC105054740, LOC105054928, LOC105054945, LOC105055050, LOC105055073, LOC105055084, LOC105055124, LOC105055132, LOC105055231, LOC105055281, LOC105055297, LOC105055308, LOC105055319, LOC105055338, LOC105055378, LOC105055432, LOC105055515, LOC105055521, LOC105055537, LOC105055622,
LOC105055647, LOC105055660, LOC105055668, LOC105055671, LOC105055850, LOC105055867, LOC105055886, LOC105055926, LOC105055935, LOC105055999, LOC105056042, LOC105056058, LOC105056060, LOC105056171, LOC105056238, LOC105056248, LOC105056476, LOC105056505, LOC105056641, LOC105056643, LOC105056738, LOC105056775, LOC105056784, LOC105056821, LOC105056908,
LOC105056922, LOC105056927, LOC105056943, LOC105057013, LOC105057100, LOC105057200, LOC105057213, LOC105057286, LOC105057300, LOC105057393, LOC105057456, LOC105057525, LOC105057541, LOC105057547, LOC105057559, LOC105057645, LOC105057728, LOC105057754, LOC105057781, LOC105057785, LOC105057790, LOC105058089, LOC105058148, LOC105058194, LOC105058208,
LOC105058250, LOC105058255, LOC105058258, LOC105058291, LOC105058356, LOC105058384, LOC105058387, LOC105058417, LOC105058543, LOC105058554, LOC105058626, LOC105058653, LOC105058681, LOC105058859, LOC105058894, LOC105059045, LOC105059083, LOC105059155, LOC105059192, LOC105059245, LOC105059249, LOC105059284, LOC105059310, LOC105059335, LOC105059351,
LOC105059468, LOC105059525, LOC105059574, LOC105059643, LOC105059654, LOC105059713, LOC105059732, LOC105059763, LOC105059773, LOC105059820, LOC105059837, LOC105059917, LOC105059990, LOC105060002, LOC105060045, LOC105060046, LOC105060130, LOC105060155, LOC105060324, LOC105060415, LOC105060491, LOC105060731, LOC105060769, LOC105060875, LOC105060881,
LOC105060946, LOC105061113, LOC105061546, ndhD, TRNAF-GAA, TRNAG-CCC, TRNAG-UCC, TRNAK-CUU, TRNAR-UCU

Product: ethylene-responsive transcription factor ERF027
